# Phytohormone action > brassinosteroid > perception and signal transduction > protein phosphatase (BSU/BSL)

Organism: Brachypodium distachyon
Source: MapMan bin assignment (PLAZA 5.0)

Genes assigned to this bin (3):
- LOC100833690 (serine/threonine-protein phosphatase BSL1 homolog)
- LOC100836219 (serine/threonine-protein phosphatase BSL2 homolog)
- LOC100827818 (serine/threonine-protein phosphatase BSL2 homolog)

Identifier: 11.3.2.2
Parent bin: Phytohormone action > brassinosteroid > perception and signal transduction
